L-proline biosynthesis in Spirosoma rhododendri

Class: Amino-acid biosynthesis. Proteins placed by automatic annotation (unreviewed entries).

Sub-pathway: L-glutamate 5-semialdehyde from L-glutamate
Step 2 of 2: glutamate-5-semialdehyde dehydrogenase (EC 1.2.1.41). Genes: proA (HH216_22260, A0A7L5DT95)
  L-glutamate 5-semialdehyde + phosphate + NADP(+) = L-glutamyl 5-phosphate + NADPH + H(+) [RHEA:19541]

Sub-pathway: L-proline from L-glutamate 5-semialdehyde
Step 1 of 1: pyrroline-5-carboxylate reductase (EC 1.5.1.2). Genes: proC (HH216_07510, A0A7L5DP61)
  L-proline + NADP(+) = (S)-1-pyrroline-5-carboxylate + NADPH + 2 H(+) [RHEA:14109]
  L-proline + NAD(+) = (S)-1-pyrroline-5-carboxylate + NADH + 2 H(+) [RHEA:14105]

Not placed at a step:
Other members. Genes: rocD (HH216_08925, A0A7L5DMU0)
